MapMan bin: Coenzyme metabolism > chlorophyll metabolism > chlorophyll biosynthesis > magnesium-chelatase complex > component CHLI
Species: Solanum lycopersicum
Database: MapMan bin assignment (MapMan store resource 539)
Identifier: 7.13.1.1.3
Parent bin: Coenzyme metabolism > chlorophyll metabolism > chlorophyll biosynthesis > magnesium-chelatase complex

Genes assigned to this bin (1):
- LOC101255435 (magnesium-chelatase subunit ChlI, chloroplastic)
